RNA processing > mRNA silencing > transacting siRNA pathway > regulatory protein (CLSY3/4)
Erigeron canadensis, MapMan bin assignment (PLAZA 5.0)

Identifier: 16.9.1.2
Parent bin: RNA processing > mRNA silencing > transacting siRNA pathway

Genes assigned to this bin (4):
ECA234G0277 ECA234G1905 ECA234G3058 ECA246G0377
